Organism: Crocosphaera subtropica ATCC 51142. Proteins placed by automatic annotation (unreviewed entries).

Other members. Genes: cce_4126 (B1WRN3)

Pathway: glycosylphosphatidylinositol-anchor biosynthesis (glycolipid biosynthesis) in Crocosphaera subtropica ATCC 51142.
